# Nrtn
Organism: Mus musculus (translated from human by orthology)
Identifier: P97463
Protein name: Neurturin

Regulation collected from pathway and interaction resources:
1. Ret (Proto-oncogene tyrosine-protein kinase receptor Ret) acts on Nrtn [HINT, HPMR, HPRD, PhosphoPoint; PMID 31535977, 9182803, 9192898]